A KEGG organism pathway
Organism: Methylobacterium phyllosphaerae (Prokaryotes > Bacteria > Alphaproteobacteria > Methylobacterium)
Derived from the reference map by orthology, which does not show that the pathway is active here.

Reactions
- Furfural => 2-Furoate. Furfural + H2O + Oxygen <=> 2-Furoate + Hydrogen peroxide (R10212). Catalysed by 5-(hydroxymethyl)furfural/furfural oxidase: MCBMB27_05482.
- 2-Furoate => 2-Furoyl-CoA. ATP + 2-Furoate + CoA <=> AMP + Diphosphate + 2-Furoyl-CoA (R02986, EC 6.2.1.31). Catalysed by 2-furoate---CoA ligase: MCBMB27_05475.
- 2-Furoyl-CoA => S-(5-Hydroxy-2-furoyl)-CoA. 2-Furoyl-CoA + Acceptor + H2O <=> S-(5-Hydroxy-2-furoyl)-CoA + Reduced acceptor (R02987, EC 1.3.99.8). Catalysed by 2-furoyl-CoA dehydrogenase large subunit: MCBMB27_05472; 2-furoyl-CoA dehydrogenase FAD binding subunit: MCBMB27_05473; 2-furoyl-CoA dehydrogenase 2Fe-2S iron sulfur subunit: MCBMB27_05474.
- 2-Oxoglutaryl-CoA => 2-Oxoglutarate. 2-Oxoglutaryl-CoA + H2O <=> 2-Oxoglutarate + CoA (R10210). Catalysed by 2-oxoglutaroyl-CoA hydrolase: MCBMB27_05476.
- 5-Hydroxymethyl-2-furaldehyde => 2,5-Furandicarboxylate. 5-Hydroxymethyl-2-furaldehyde + 3 Oxygen + 2 H2O <=> 2,5-Furandicarboxylate + 3 Hydrogen peroxide (R10858, EC 1.1.3.47). Catalysed by 5-(hydroxymethyl)furfural/furfural oxidase: MCBMB27_05482.
- 2,5-Furandicarboxylate => 2-Furoate. 2,5-Furandicarboxylate <=> 2-Furoate + CO2 (R10213). Catalysed by 2,5-furandicarboxylate decarboxylase 1: MCBMB27_05481.

This pathway is Furfural degradation - Methylobacterium phyllosphaerae.
KEGG pathway mphy00365
Class: Metabolism > Xenobiotics biodegradation and metabolism
